Ligand: MBL2
Organism: Ovis aries

Receptors in cell-cell communication lists:
- CALCR: listed by ConnectomeDB2025; inferred from the human pair; PMID 11560994
- CD93: listed by ConnectomeDB2025; inferred from the human pair; PMID 9476117
- LRP1: listed by ConnectomeDB2025; inferred from the human pair; PMID 11560994, 21054788